A KEGG organism pathway
Organism: Bicyclus anynana (squinting bush brown) (Eukaryotes > Animals > Insects > Lepidoptera)
The steps and any description are KEGG's general ones. This genome's genes are matched to them by orthology.

Interactions and regulation (reference wiring, genes placed by orthology)
babo activates Smox.
ADP activates Lkb1.
Lkb1 activates AMPKalpha/alc/112044870 [PRKAG] and foxo by phosphorylation.
AMPKalpha/alc/112044870 [PRKAG] activates foxo by phosphorylation.
AMP activates Lkb1.
Med activates Smox.
bsk activates foxo by phosphorylation.
nmo inhibits foxo by phosphorylation.
112042917 [INS] group (112042917 [INS], 112045526 [INS], 112045533 [INS], 112045735 [INS], 112050564 [INS], 112053796 [INS]) activates InR.
InR activates chico.
chico activates Pi3K92E/Pi3K21B.
Pi3K92E/Pi3K21B activates Phosphatidylinositol-3,4,5-trisphosphate.
Phosphatidylinositol-3,4,5-trisphosphate activates Pdk1.
Pdk1 activates IKKbeta and Akt by phosphorylation.
Akt activates IKKbeta by phosphorylation.
Akt inhibits foxo by phosphorylation.
IKKbeta inhibits foxo by phosphorylation.
IKKbeta inhibits Pten.
Pten inhibits Phosphatidylinositol-3,4,5-trisphosphate by dephosphorylation.
112049048 [IGF1R] activates chico.
homer indirectly activates Pi3K92E/Pi3K21B.
dco activates foxo by phosphorylation.
P38mapk activates foxo by phosphorylation.
Cdk2 inhibits foxo by phosphorylation.
Art1 activates foxo by methylation.
Usp7/112054062 [USP7] inhibits foxo.
foxo induces expression of CycB/CycB3, cycD, polo/SAK, Gadd45, BNIP3, Atg12, Atg8, Cat group (Cat, 112045077 [katE], 112045078 [katE], 112045081 [katE], 112045082 [katE], 112045083 [katE], 112045084 [katE], 112045088 [katE], 112045089 [katE], 112045099 [katE], 112045100 [katE], 112048095 [katE], 112048107 [katE], 112048108 [katE], 112048109 [katE], 112048111 [katE], 112051522 [katE], 112051532 [katE], 112053139 [katE], 112053145 [katE], 112053146 [katE], 128198263 [katE], 128198264 [katE], 128198265 [katE]), Sod2, tefu, 112049082 [pckA], G6P and 112046270 [FBXO25_32].
Egfr activates drk.
drk activates Sos.
Sos activates Ras85D.
Ras85D activates raf.
raf activates Dsor1 by phosphorylation.
Dsor1 activates rl by phosphorylation.
rl inhibits foxo by phosphorylation.

Genes
babo (112048659): TGF-beta receptor type-1 isoform X1 [K04674; EC 2.7.11.30]
Med (112046636): mothers against decapentaplegic homolog 4 isoform X1 [K04501]
Smox (112045951): mothers against decapentaplegic homolog 3 isoform X1 [K23605]
Lkb1 (112043719): serine/threonine-protein kinase stk11 [K07298; EC 2.7.11.1]
AMPKalpha (112050078): 5'-AMP-activated protein kinase catalytic subunit alpha-2 isoform X1 [K07198; EC 2.7.11.31]
alc (112046313): 5'-AMP-activated protein kinase subunit beta-1 [K07199]
112044870: 5'-AMP-activated protein kinase subunit gamma-2 [K07200]
nmo (112043565): serine/threonine-protein kinase NLK [K04468; EC 2.7.11.24]
112043602: F-box/LRR-repeat protein 7 [K03875]
112049566: S-phase kinase-associated protein 2 [K03875]
112044490: E3 ubiquitin-protein ligase Mdm2 isoform X1 [K06643; EC 2.3.2.27]
nej (112047417): histone lysine acetyltransferase CREBBP isoform X1 [K04498; EC 2.3.1.48]
Usp7 (112049686): ubiquitin carboxyl-terminal hydrolase 7 isoform X1 [K11838; EC 3.4.19.12]
112054062: ubiquitin carboxyl-terminal hydrolase 7-like [K11838; EC 3.4.19.12]
bsk (112044077): stress-activated protein kinase JNK isoform X1 [K04440; EC 2.7.11.24]
112049048: putative molluscan insulin-related peptide(s) receptor isoform X1 [K05087; EC 2.7.10.1]
112042917: bombyxin A-3 homolog [K04526]
112045526: insulin-related peptide 2-like isoform X1 [K04526]
112045533: bombyxin A-3 homolog [K04526]
112045735: bombyxin A-3 homolog [K04526]
112050564: insulin-related peptide 1-like [K04526]
112053796: bombyxin A-3 homolog [K04526]
InR (112052096): insulin receptor isoform X1 [K04527; EC 2.7.10.1]
chico (112053097): insulin receptor substrate 1-B [K16172]
Pi3K92E (112054112): phosphatidylinositol 4,5-bisphosphate 3-kinase catalytic subunit delta isoform [K00922; EC 2.7.1.153]
Pi3K21B (112044673): phosphatidylinositol 3-kinase regulatory subunit gamma [K02649]
Pdk1 (112044972): 3-phosphoinositide-dependent protein kinase 1 isoform X1 [K06276; EC 2.7.11.1]
IKKbeta (112055005): inhibitor of nuclear factor kappa-B kinase subunit alpha [K07209; EC 2.7.11.10]
Pten (112050643): phosphatidylinositol 3,4,5-trisphosphate 3-phosphatase and dual-specificity protein phosphatase PTEN isoform X1 [K01110; EC 3.1.3.16, 3.1.3.48, 3.1.3.67]
Akt (112051766): RAC serine/threonine-protein kinase [K04456; EC 2.7.11.1]
foxo (112042844): forkhead box protein O isoform X1 [K09408]
homer (112047879): homer protein homolog 3 isoform X1 [K15010]
dco (112054532): casein kinase I [K08960; EC 2.7.11.1]
Egfr (112045731): epidermal growth factor receptor isoform X1 [K04361; EC 2.7.10.1]
drk (112049681): growth factor receptor-bound protein 2 [K04364]
Sos (112047745): protein son of sevenless isoform X1 [K03099]
Ras85D (112050152): GTPase HRas [K07827]
raf (112046713): raf homolog serine/threonine-protein kinase Raf isoform X1 [K04365; EC 2.7.11.1]
Dsor1 (112055733): dual specificity mitogen-activated protein kinase kinase dSOR1 [K04368; EC 2.7.12.2]
rl (112043463): mitogen-activated protein kinase ERK-A [K04371; EC 2.7.11.24]
P38mapk (112044245): mitogen-activated protein kinase p38b isoform X1 [K04441; EC 2.7.11.24]
Cdk2 (112050732): cyclin-dependent kinase 2 isoform X1 [K02206; EC 2.7.11.22]
Art1 (112047974): protein arginine N-methyltransferase 1 [K11434; EC 2.1.1.319]
112048829: fork head domain transcription factor slp2-like [K09385]
Foxg1 (112048837): fork head domain transcription factor slp2-like [K09385]
CycB (112052708): G2/mitotic-specific cyclin-B [K21770]
CycB3 (112051872): G2/mitotic-specific cyclin-B3 isoform X1 [K21771]
cycD (112052468): G1/S-specific cyclin-D2 [K10151]
polo (112052917): serine/threonine-protein kinase polo [K06631; EC 2.7.11.21]
SAK (112052822): serine/threonine-protein kinase PLK4 [K08863; EC 2.7.11.21]
Gadd45 (112056647): growth arrest and DNA damage-inducible protein GADD45 alpha [K04402]
BNIP3 (112049548): BCL2/adenovirus E1B 19 kDa protein-interacting protein 3 isoform X1 [K15464]
Atg12 (112051203): autophagy protein 12-like [K08336]
Atg8 (112051652): gamma-aminobutyric acid receptor-associated protein [K08341]
112045077: catalase-A-like [K03781; EC 1.11.1.6]
112045078: catalase-like [K03781; EC 1.11.1.6]
112045081: catalase-like [K03781; EC 1.11.1.6]
112045082: catalase-like [K03781; EC 1.11.1.6]
112045083: catalase-like [K03781; EC 1.11.1.6]
112045084: peroxisomal catalase 1-like [K03781; EC 1.11.1.6]
112045088: catalase-like [K03781; EC 1.11.1.6]
112045089: catalase-like [K03781; EC 1.11.1.6]
112045099: catalase-like [K03781; EC 1.11.1.6]
112045100: catalase-like [K03781; EC 1.11.1.6]
Cat (112047824): catalase [K03781; EC 1.11.1.6]
112048095: vegetative catalase-like [K03781; EC 1.11.1.6]
112048107: catalase-like [K03781; EC 1.11.1.6]
112048108: peroxisomal catalase 1 [K03781; EC 1.11.1.6]
112048109: vegetative catalase-like [K03781; EC 1.11.1.6]
112048111: vegetative catalase-like [K03781; EC 1.11.1.6]
112051522: peroxisomal catalase 1-like [K03781; EC 1.11.1.6]
112051532: peroxisomal catalase 1 [K03781; EC 1.11.1.6]
112053139: catalase-A-like [K03781; EC 1.11.1.6]
112053145: catalase-A-like [K03781; EC 1.11.1.6]
112053146: catalase-like [K03781; EC 1.11.1.6]
128198263: catalase-like [K03781; EC 1.11.1.6]
128198264: catalase-like [K03781; EC 1.11.1.6]
128198265: catalase-like [K03781; EC 1.11.1.6]
Sod2 (112045571): superoxide dismutase [Mn] 1, mitochondrial [K04564; EC 1.15.1.1]
tefu (112043551): serine-protein kinase ATM [K04728; EC 2.7.11.1]
112049082: phosphoenolpyruvate carboxykinase [GTP] isoform X1 [K01596; EC 4.1.1.32]
G6P (112051678): glucose-6-phosphatase 2 [K01084; EC 3.1.3.9]
112046270: F-box only protein 32 isoform X1 [K10305]

The pathway described above: FoxO signaling pathway - Bicyclus anynana (squinting bush brown)
KEGG pathway bany04068
Class: Environmental Information Processing > Signal transduction

The forkhead box O (FOXO) family of transcription factors regulates the expression of genes in cellular physiological events including apoptosis, cell-cycle control, glucose metabolism, oxidative stress resistance, and longevity. A central regulatory mechanism of FOXO proteins is phosphorylation by the serine-threonine kinase Akt/protein kinase B (Akt/PKB), downstream of phosphatidylinositol 3-kinase (PI3K), in response to insulin or several growth factors. Phosphorylation at three conserved residues results in the export of FOXO proteins from the nucleus to the cytoplasm, thereby decreasing expression of FOXO target genes. In contrast, the stress-activated c-Jun N-terminal kinase (JNK) and the energy sensing AMP-activated protein kinase (AMPK), upon oxidative and nutrient stress stimuli phosphorylate and activate FoxOs. Aside from PKB, JNK and AMPK, FOXOs are regulated by multiple players through several post-translational modifications, including phosphorylation, but also acetylation, methylation and ubiquitylation.
